A KEGG organism pathway
Organism: Luteimonas fraxinea (Prokaryotes > Bacteria > other Gammaproteobacteria > Luteimonas)
Projected from a reference pathway through KEGG orthologs, so not all of it need apply to this organism.

## Reaction sequence 1
1. GTP => 2,5-Diamino-6-(5-phospho-D-ribosylamino)pyrimidin-4(3H)-one. GTP + 4 H2O <=> Formate + 2,5-Diamino-6-(5-phospho-D-ribosylamino)pyrimidin-4(3H)-one + 2 Orthophosphate (R00425, EC 3.5.4.25). Catalysed by 3,4-dihydroxy 2-butanone 4-phosphate synthase / GTP cyclohydrolase II: ribB (LU699_04820).
2. 2,5-Diamino-6-(5-phospho-D-ribosylamino)pyrimidin-4(3H)-one => 5-Amino-6-(5'-phosphoribosylamino)uracil. 2,5-Diamino-6-(5-phospho-D-ribosylamino)pyrimidin-4(3H)-one + H2O <=> 5-Amino-6-(5'-phosphoribosylamino)uracil + Ammonia (R03459, EC 3.5.4.26). Catalysed by diaminohydroxyphosphoribosylaminopyrimidine deaminase / 5-amino-6-(5-phosphoribosylamino)uracil reductase: ribD (LU699_04835).
3. 5-Amino-6-(5'-phosphoribosylamino)uracil => 5-Amino-6-(5'-phospho-D-ribitylamino)uracil. 5-Amino-6-(5'-phospho-D-ribitylamino)uracil + NADP+ <=> 5-Amino-6-(5'-phosphoribosylamino)uracil + NADPH + H+ (R03458, EC 1.1.1.193). Catalysed by diaminohydroxyphosphoribosylaminopyrimidine deaminase / 5-amino-6-(5-phosphoribosylamino)uracil reductase: ribD.
4. 5-Amino-6-(5'-phospho-D-ribitylamino)uracil => 5-Amino-6-(1-D-ribitylamino)uracil. 5-Amino-6-(5'-phospho-D-ribitylamino)uracil + H2O <=> 5-Amino-6-(1-D-ribitylamino)uracil + Orthophosphate (R07280, EC 3.1.3.104). Catalysed by FMN hydrolase / 5-amino-6-(5-phospho-D-ribitylamino)uracil phosphatase: LU699_05515.
5. New starting compound: D-Ribulose 5-phosphate => L-3,4-Dihydroxybutan-2-one 4-phosphate. D-Ribulose 5-phosphate <=> L-3,4-Dihydroxybutan-2-one 4-phosphate + Formate (R07281, EC 4.1.99.12). Catalysed by 3,4-dihydroxy 2-butanone 4-phosphate synthase / GTP cyclohydrolase II: ribB.
6. 5-Amino-6-(1-D-ribitylamino)uracil + L-3,4-Dihydroxybutan-2-one 4-phosphate => 6,7-Dimethyl-8-(D-ribityl)lumazine. 5-Amino-6-(1-D-ribitylamino)uracil + L-3,4-Dihydroxybutan-2-one 4-phosphate <=> 6,7-Dimethyl-8-(D-ribityl)lumazine + 2 H2O + Orthophosphate (R04457, EC 2.5.1.78). Catalysed by 6,7-dimethyl-8-ribityllumazine synthase: ribH (LU699_04815).
7. 6,7-Dimethyl-8-(D-ribityl)lumazine => Riboflavin. 2 6,7-Dimethyl-8-(D-ribityl)lumazine <=> Riboflavin + 5-Amino-6-(1-D-ribitylamino)uracil (R00066, EC 2.5.1.9). Catalysed by riboflavin synthase: LU699_04825.
8. Riboflavin => FMN. ATP + Riboflavin <=> ADP + FMN (R00549, EC 2.7.1.26). Catalysed by riboflavin kinase / FMN adenylyltransferase: LU699_14895.
9. FMN => FAD. ATP + FMN <=> Diphosphate + FAD (R00161, EC 2.7.7.2). Catalysed by riboflavin kinase / FMN adenylyltransferase: LU699_14895.

## Further reactions
- FMN => Riboflavin. FMN + H2O <=> Riboflavin + Orthophosphate (R00548, EC 3.1.3.102, 3.1.3.2). Catalysed by acid phosphatase (class A): LU699_07670; FMN hydrolase / 5-amino-6-(5-phospho-D-ribitylamino)uracil phosphatase: LU699_05515.
- Dimethylallyl diphosphate => Dimethylallyl phosphate. Dimethylallyl diphosphate + H2O <=> Dimethylallyl phosphate + Orthophosphate (R12896, EC 3.6.1.-). Catalysed by ADP-ribose diphosphatase: LU699_04025.

The pathway described above: Riboflavin metabolism - Luteimonas fraxinea
KEGG pathway lfx00740
Class: Metabolism > Metabolism of cofactors and vitamins

## Modules complete in this genome
- Riboflavin biosynthesis, plants and bacteria, GTP => riboflavin/FMN/FAD (M00125)
